chlorophyll cycle in Saccharina japonica
Subsystem of 16bestgem Saccharina japonica, a genome-scale metabolic model of Saccharina japonica. It holds 3 reactions and 1 gene.

reaction | equation | compartment | EC | gene rule | PMID
RXN-18400 | 71-dihydroxychlorophyllide a → chlorophyllide b + H2O | cytosol | - | - | -
RXN-7674 | chlorophyllide b + phytyl diphosphate + 2 H+ → chlorophyll b + diphosphate | cytosol | - | SJ07213 | -
RXN1F-66: chlorophyllide-a:phytyl-diphosphate phytyltransferase | chlorophyllide a + phytyl diphosphate + H+ ⇌ chlorophyll a + diphosphate | cytosol | - | SJ07213 | -